Organism: Lactococcus hircilactis. Proteins placed by automatic annotation (unreviewed entries).

Member: acyl phosphate:glycerol-3-phosphate acyltransferase (EC 2.3.1.275). Genes: plsY (GHI93_02625, A0A7X2CZR2)
  an acyl phosphate + sn-glycerol 3-phosphate = a 1-acyl-sn-glycero-3-phosphate + phosphate [RHEA:34075]
Member: phosphate acyltransferase (EC 2.3.1.274). Genes: plsX (GHI93_06800, A0A7X1Z882)
  a fatty acyl-[ACP] + phosphate = an acyl phosphate + holo-[ACP] [RHEA:42292]

Pathway: phospholipid metabolism (lipid metabolism) in Lactococcus hircilactis.
